Beta-alanine biosynthesis in Nothoprocta perdicaria

Class: Amino-acid biosynthesis. Proteins placed by automatic annotation (unreviewed entries).

Other members. Genes: ENSNPEG00000004792.1 (A0A8C6YZA9)
